# Fructose and mannose metabolism - Providencia rustigianii
KEGG pathway prj00051
Organism: Providencia rustigianii (Prokaryotes > Bacteria > Enterobacteria > Providencia)
The steps and any description are KEGG's general ones. This genome's genes are matched to them by orthology.
Class: Metabolism > Carbohydrate metabolism

## Reactions
  D-Fructose 6-phosphate <=> D-Mannose 6-phosphate. D-Mannose 6-phosphate <=> D-Fructose 6-phosphate (R00772, EC 5.3.1.8). Catalysed by mannose-6-phosphate isomerase: manA (NCTC6933_01960).
  D-Fructose => D-Fructose 6-phosphate. ATP + D-Fructose <=> ADP + D-Fructose 6-phosphate (R00760, EC 2.7.1.4). Catalysed by fructokinase: mak (NCTC6933_00782), iolC (NCTC6933_02850).
  D-Fructose 6-phosphate => D-Fructose 1,6-bisphosphate. ATP + D-Fructose 6-phosphate <=> ADP + D-Fructose 1,6-bisphosphate (R00756, EC 2.7.1.11). Catalysed by 6-phosphofructokinase 1: pfkA (NCTC6933_03889).
  D-Fructose 1,6-bisphosphate => D-Fructose 6-phosphate. D-Fructose 1,6-bisphosphate + H2O <=> D-Fructose 6-phosphate + Orthophosphate (R00762, EC 3.1.3.11). Catalysed by fructose-1,6-bisphosphatase II: glpX (NCTC6933_01570); fructose-1,6-bisphosphatase I: fbp (NCTC6933_03656).
  D-Fructose 1,6-bisphosphate <=> D-Glyceraldehyde 3-phosphate. D-Fructose 1,6-bisphosphate <=> Glycerone phosphate + D-Glyceraldehyde 3-phosphate (R01068, EC 4.1.2.13). Catalysed by fructose-bisphosphate aldolase, class II: fbaA (NCTC6933_00871).
  D-Glyceraldehyde 3-phosphate <=> Glycerone phosphate (R01015, EC 5.3.1.1). Catalysed by triosephosphate isomerase (TIM): tpiA (NCTC6933_03886).
  D-Fructose 1-phosphate <=> Glycerone phosphate + D-Glyceraldehyde (R02568, EC 4.1.2.13). Catalysed by fructose-bisphosphate aldolase, class II: fbaA.
  D-Fructose 1-phosphate => D-Fructose 1,6-bisphosphate. ATP + D-Fructose 1-phosphate <=> ADP + D-Fructose 1,6-bisphosphate (R13203, EC 2.7.1.56). Catalysed by 1-phosphofructokinase: lacC (NCTC6933_02235).
  D-Mannose => D-Mannose 6-phosphate. Protein N(pi)-phospho-L-histidine + D-Mannose <=> Protein histidine + D-Mannose 6-phosphate (R02630, EC 2.7.1.191). Catalysed by mannose PTS system EIIAB component: manX_2 (NCTC6933_02077); mannose PTS system EIIC component: manY (NCTC6933_02078); mannose PTS system EIID component: manZ_2 (NCTC6933_02079).
  D-Mannitol 1-phosphate <=> Mannitol. D-Mannitol 1-phosphate + H2O <=> Mannitol + Orthophosphate (R02167, EC 3.1.3.22). Catalysed by mannitol-1-/sugar-/sorbitol-6-phosphatase: yfbT (NCTC6933_02349); mannitol-1-/sugar-/sorbitol-6-/2-deoxyglucose-6-phosphatase: yniC (NCTC6933_01614).
